One subsystem of EMBL GEMs Pseudomonas litoralis 2SM5, a genome-scale metabolic model of Pseudomonas litoralis 2SM5: 3 reactions.
The model file names no subsystems; reactions are grouped by the subsystem or pathway that their identifiers have in BiGG, VMH, KEGG or MetaCyc, so a group may be only a fragment of its pathway.

reaction | equation | compartment | EC | gene rule | PMID
PLCD | H2O + Phosphatidyl 1D myo inositol → 1,2-Diacyl-sn-glycerol (dihexadecanoyl, n-C16:0) + H+ + 1D-myo-Inositol 1-phosphate | cytosol | - | - | -
PLIPA1E160 | H2O + Phosphatidylethanolamine (dihexadecanoyl, n-C16:0) → 2-Acyl-sn-glycero-3-phosphoethanolamine (n-C16:0) + H+ + Hexadecanoate (n-C16:0) | cytosol | 3.1.1.32 | - | -
PLIPA1E180 | H2O + Phosphatidylethanolamine (dioctadecanoyl, n-C18:0) → 2-Acyl-sn-glycero-3-phosphoethanolamine (n-C18:0) + H+ + Octadecanoate (n-C18:0) | cytosol | 3.1.1.32 | - | -

Subsystem: Fatty Acid Metabolism